Organism: Digitaria exilis
Source: MapMan bin assignment (PLAZA 5.0)

Genes assigned to this bin (4):
Dexi1A01G0000490, Dexi1A01G0004950, Dexi1B01G0000380, Dexi1B01G0004800

MapMan bin: Protein biosynthesis > ribosome biogenesis > large ribosomal subunit (LSU) > LSU proteome > component RPL9
Identifier: 17.1.2.1.8
Parent bin: Protein biosynthesis > ribosome biogenesis > large ribosomal subunit (LSU) > LSU proteome
